# Amino sugar and nucleotide sugar metabolism - Chitinophaga pollutisoli
KEGG pathway cpol00520
Organism: Chitinophaga pollutisoli (Prokaryotes > Bacteria > Bacteroidota > Chitinophaga)
The steps and any description are KEGG's general ones. This genome's genes are matched to them by orthology.
Only part of this genome's gene assignments is listed here.
Class: Metabolism > Glycan biosynthesis and metabolism

[GDP-Man biosynthesis, Fru-6P => GDP-Man (module M01000, complete in this genome)]
(1) D-Fructose 6-phosphate <=> D-Mannose 6-phosphate. D-Mannose 6-phosphate <=> D-Fructose 6-phosphate (R00772, EC 5.3.1.8). Catalysed by mannose-6-phosphate isomerase: manA (WJU16_25755); mannose-1-phosphate guanylyltransferase / mannose-6-phosphate isomerase: WJU16_12590.
(2) D-Mannose 6-phosphate <=> D-Mannose 1-phosphate (R01818, EC 5.4.2.8). Catalysed by phosphomannomutase: glmM (WJU16_19350).
(3) D-Mannose 1-phosphate <=> GDP-mannose. GTP + D-Mannose 1-phosphate <=> Diphosphate + GDP-mannose (R00885, EC 2.7.7.13). Catalysed by mannose-1-phosphate guanylyltransferase / mannose-6-phosphate isomerase: WJU16_12590.

[UDP-MurNAc biosynthesis, Fru-6P => UDP-MurNAc (module M00995, partly present)]
(1) D-Fructose 6-phosphate => D-Glucosamine 6-phosphate. L-Glutamine + D-Fructose 6-phosphate <=> L-Glutamate + D-Glucosamine 6-phosphate (R00768, EC 2.6.1.16). Catalysed by glutamine---fructose-6-phosphate transaminase (isomerizing): glmS (WJU16_06970).
(2) D-Glucosamine 6-phosphate <=> alpha-D-Glucosamine 1-phosphate. Reaction R02060.
(3) alpha-D-Glucosamine 1-phosphate => N-Acetyl-alpha-D-glucosamine 1-phosphate. Reaction R05332.
(4) N-Acetyl-alpha-D-glucosamine 1-phosphate => UDP-N-acetyl-alpha-D-glucosamine. Reaction R00416.
(5) UDP-N-acetyl-alpha-D-glucosamine => UDP-N-acetyl-3-(1-carboxyvinyl)-D-glucosamine. Phosphoenolpyruvate + UDP-N-acetyl-alpha-D-glucosamine <=> UDP-N-acetyl-3-(1-carboxyvinyl)-D-glucosamine + Orthophosphate (R00660, EC 2.5.1.7). Catalysed by UDP-N-acetylglucosamine 1-carboxyvinyltransferase: murA (WJU16_11675).
(6) UDP-N-acetyl-3-(1-carboxyvinyl)-D-glucosamine => UDP-N-acetylmuramate. UDP-N-acetylmuramate + NAD+ <=> UDP-N-acetyl-3-(1-carboxyvinyl)-D-glucosamine + NADH + H+ (R03191, EC 1.3.1.98). Catalysed by UDP-N-acetylmuramate dehydrogenase: murB (WJU16_07565). Alternatively: UDP-N-acetylmuramate + NADP+ <=> UDP-N-acetyl-3-(1-carboxyvinyl)-D-glucosamine + NADPH + H+ (R03192, EC 1.3.1.98). Catalysed by UDP-N-acetylmuramate dehydrogenase: murB.

[Further reactions]
- alpha-D-Galactose => alpha-D-Galactose 1-phosphate. ATP + alpha-D-Galactose <=> ADP + alpha-D-Galactose 1-phosphate (R01092, EC 2.7.1.6). Catalysed by galactokinase: galK (WJU16_07485).
- UDP-glucose <=> UDP-alpha-D-galactose (R00291, EC 5.1.3.2). Catalysed by UDP-glucose 4-epimerase: WJU16_00190.
- UDP-N-acetyl-alpha-D-glucosamine <=> UDP-N-acetyl-D-mannosamine (R00420, EC 5.1.3.14). Catalysed by UDP-N-acetylglucosamine 2-epimerase (non-hydrolysing): wecB (WJU16_11315).
- Chitin => N-Acetyl-D-glucosamine. Chitin + H2O <=> N-Acetyl-D-glucosamine + Chitin (R01206, EC 3.2.1.14). Catalysed by chitinase: WJU16_09285.
- N-Acetyl-D-glucosamine 6-phosphate => D-Glucosamine 6-phosphate. N-Acetyl-D-glucosamine 6-phosphate + H2O <=> D-Glucosamine 6-phosphate + Acetate (R02059, EC 3.5.1.25). Catalysed by N-acetylglucosamine-6-phosphate deacetylase: nagA (WJU16_00540), nagA (WJU16_12195).
- Chitin => Chitobiose. Chitin + H2O <=> Chitobiose + Chitin (R02334, EC 3.2.1.14). Catalysed by chitinase: WJU16_09285.
- Chitobiose => N-Acetyl-D-glucosamine. Chitobiose + H2O <=> 2 N-Acetyl-D-glucosamine (R00022, EC 3.2.1.52). Catalysed by hexosaminidase: WJU16_09280.
- N-Acetylmuramic acid 6-phosphate <=> N-Acetyl-D-glucosamine 6-phosphate. (R)-Lactate + N-Acetyl-D-glucosamine 6-phosphate <=> N-Acetylmuramic acid 6-phosphate + H2O (R08555, EC 4.2.1.126). Catalysed by N-acetylmuramic acid 6-phosphate etherase: murQ (WJU16_07340).
- alpha-D-Glucose 6-phosphate <=> beta-D-Fructose 6-phosphate (R02740, EC 5.3.1.9). Catalysed by glucose-6-phosphate isomerase: pgi (WJU16_24970).
- alpha-D-Glucose 6-phosphate <=> D-Fructose 6-phosphate (R13199, EC 5.3.1.9). Catalysed by glucose-6-phosphate isomerase: pgi.
- D-Glucose 1-phosphate <=> ADP-glucose. ATP + D-Glucose 1-phosphate <=> Diphosphate + ADP-glucose (R00948, EC 2.7.7.27). Catalysed by glucose-1-phosphate adenylyltransferase: WJU16_23710.

[Modules complete in this genome]
- GDP-Man biosynthesis, Fru-6P => GDP-Man (M01000)
